A KEGG organism pathway
Organism: Sutterella wadsworthensis (Prokaryotes > Bacteria > Betaproteobacteria > Sutterella)
Derived from the reference map by orthology, which does not show that the pathway is active here.

Reactions
- Hexadecanoic acid <=> Palmitoyl-CoA. ATP + Hexadecanoic acid + CoA <=> AMP + Palmitoyl-CoA + Diphosphate (R01280, EC 6.2.1.3). Catalysed by long-chain-fatty-acid---CoA ligase: I6J16_07730, I6J16_07735, I6J16_10825, I6J16_11700.
- Primary alcohol <=> Aldehyde. Primary alcohol + NAD+ <=> Aldehyde + NADH + H+ (R00623, EC 1.1.1.1). Catalysed by alcohol dehydrogenase: I6J16_03270.
- Aldehyde <=> Fatty acid. Aldehyde + NAD+ + H2O <=> Fatty acid + NADH + H+ (R00631, EC 1.2.1.3). Catalysed by aldehyde dehydrogenase (NAD+): I6J16_05755, I6J16_01590, I6J16_02090.

Name of this pathway: Fatty acid degradation - Sutterella wadsworthensis
KEGG pathway sws00071
Class: Metabolism > Lipid metabolism

Modules complete in this genome
- beta-Oxidation, acyl-CoA synthesis (M00086)
